Lipopolysaccharide biosynthesis in Panacibacter ginsenosidivorans

Class: Bacterial outer membrane biogenesis. Proteins placed by automatic annotation (unreviewed entries).

Member: 3-deoxy-8-phosphooctulonate synthase (EC 2.5.1.55). Genes: FRZ67_16750 (A0A5B8VCV8)
  D-arabinose 5-phosphate + phosphoenolpyruvate + H2O = 3-deoxy-alpha-D-manno-2-octulosonate-8-phosphate + phosphate [RHEA:14053]
